One subsystem of Path2Models BMID000000141750, a genome-scale metabolic model of gamma proteobacterium HdN1: 14 reactions and 25 genes.
The model assigns no subsystems; reactions are grouped by the KEGG pathway of their KEGG reaction, so a group may be only a fragment of its pathway. Arrows are two-way because the pipeline did not curate directions.

- H(+) + CMP + 3-sn-phosphatidyl-L-serine <=> a CDP-diacylglycerol + L-serine in the intracellular. CDP-diacylglycerol:L-serine 3-phosphatidyltransferase (EC 2.7.8.8), encoded by HDN1F_03480 or MetaCyc_GIWA_354_MONOMER.
- H(+) + diphosphate(3-) + a CDP-diacylglycerol <=> H(+) + a 1,2-diacylglycerol-3-phosphate + CTP(3-) in the intracellular. CTP:phosphatidate cytidyltransferase (EC 2.7.7.41), encoded by HDN1F_07730 or HDN1F_28250 or MetaCyc_GIWA_791_MONOMER or MetaCyc_GIWA_2875_MONOMER.
- a 1,2-diacylglycerol-3-phosphate + CoA <=> 1-acyl-sn-glycerol 3-phosphate + acyl-CoA in the intracellular. acyl-CoA:1-acyl-sn-glycerol-3-phosphate 2-O-acyltransferase (EC 2.3.1.51), encoded by HDN1F_00050 or MetaCyc_GIWA_792_MONOMER.
- CoA + 1-acyl-sn-glycerol 3-phosphate <=> acyl-CoA + sn-glycerol 3-phosphate(2-) in the intracellular. acyl-CoA:sn-glycerol-3-phosphate 1-O-acyltransferase (EC 2.3.1.15), encoded by HDN1F_27590 or HDN1F_28520 or HDN1F_33280 or MetaCyc_GIWA_2902_MONOMER.
- H2O + sn-glycero-3-phosphoethanolamine zwitterion <=> H(+) + ethanolamine + sn-glycerol 3-phosphate(2-) in the intracellular. sn-Glycero-3-phosphoethanolamine glycerophosphohydrolase (EC 3.1.4.2, 3.1.4.46), encoded by HDN1F_33060.
- ethanolamine + 3-sn-phosphatidyl-L-serine <=> sn-glycero-3-phosphoethanolamine zwitterion + L-serine in the intracellular. L-1-phosphatidylethanolamine:L-serine phosphatidyltransferase (EC 2.7.8.29), encoded by HDN1F_18880.
- H(+) + 3-sn-phosphatidyl-L-serine <=> CO(2) + sn-glycero-3-phosphoethanolamine zwitterion in the intracellular. Phsophatidyl-L-serine carboxy-lyase (EC 4.1.1.65), encoded by HDN1F_18880 or MetaCyc_GIWA_1932_MONOMER.
- H(+) + NADH(2-) + glycerone phosphate <=> sn-glycerol 3-phosphate(2-) + NAD(+) in the intracellular. sn-Glycerol-3-phosphate:NAD+ 2-oxidoreductase (EC 1.1.1.261, 1.1.1.8, 1.1.1.94), encoded by HDN1F_15890.
- H(+) + NADPH + glycerone phosphate <=> NADP(+) + sn-glycerol 3-phosphate(2-) in the intracellular. sn-Glycerol-3-phosphate:NADP+ 2-oxidoreductase (EC 1.1.1.261, 1.1.1.94), encoded by HDN1F_15890 or MetaCyc_GIWA_1628_MONOMER or MetaCyc_GIWA_3274_MONOMER.
- H(+) + sn-glycerol 3-phosphate(2-) + FAD <=> H(+) + FADH2 + glycerone phosphate in the intracellular. sn-Glycerol-3-phosphate:(acceptor) 2-oxidoreductase (EC 1.1.5.3, 1.1.99.5), encoded by HDN1F_32220 or HDN1F_33950.
- H2O + 3-(3-sn-phosphatidyl)-sn-glycerol 1-phosphate <=> sn-glycerol 3-phosphate(2-) + phosphate in the intracellular. Phosphatidylglycerophosphate phosphohydrolase (EC 3.1.3.27), encoded by HDN1F_25470 or MetaCyc_GIWA_2595_MONOMER.
- H2O + L-alpha-glycerophosphocholine <=> H(+) + sn-glycerol 3-phosphate(2-) + choline in the intracellular. sn-Glycero-3-phosphocholine glycerophosphohydrolase (EC 3.1.4.2, 3.1.4.46), encoded by HDN1F_33060.
- H(+) + a 1,2-diacylglycerol-3-phosphate + choline <=> a 1,2-diacyl-sn-glycero-3-phosphocholine + H2O in the intracellular. Phosphatidylcholine phosphatidohydrolase (EC 3.1.4.4), encoded by MetaCyc_GIWA_1222_MONOMER.
- H(+) + CMP + 3-(3-sn-phosphatidyl)-sn-glycerol 1-phosphate <=> a CDP-diacylglycerol + sn-glycerol 3-phosphate(2-) in the intracellular. CDP-diacylglycerol:sn-glycerol-3-phosphate 3-phosphatidyltransferase (EC 2.7.8.5), encoded by HDN1F_34520 or MetaCyc_GIWA_3505_MONOMER.

Subsystem: Glycerophospholipid metabolism